UDP-N-acetyl-alpha-D-glucosamine biosynthesis in Advenella kashmirensis WT001

Class: Nucleotide-sugar biosynthesis. Proteins placed by automatic annotation (unreviewed entries).

Sub-pathway: UDP-N-acetyl-alpha-D-glucosamine from N-acetyl-alpha-D-glucosamine 1-phosphate
Step 1 of 1: UDP-N-acetylglucosamine diphosphorylase (EC 2.7.7.23); glucosamine-1-phosphate N-acetyltransferase (EC 2.3.1.157). Genes: glmU (TKWG_02960, I3U860)
  N-acetyl-alpha-D-glucosamine 1-phosphate + UTP + H(+) = UDP-N-acetyl-alpha-D-glucosamine + diphosphate [RHEA:13509]
  alpha-D-glucosamine 1-phosphate + acetyl-CoA = N-acetyl-alpha-D-glucosamine 1-phosphate + CoA + H(+) [RHEA:13725]
